One subsystem of AGORA2 Murdochiella vaginalis DSM 102237, a genome-scale metabolic model of Murdochiella vaginalis DSM 102237, version 2.01: 18 reactions and 1 gene.
Reactions are grouped by the subsystem they have in other AGORA2 strains.

- L-alanyl-L-aspartate + Water <=> L-alanine + L-aspartate in the cytoplasm. Hydrolysis of L-alanyl-L-aspartate (EC 3.4.11.23), encoded by BN8034_RS03605.
- L-alanyl-L-glutamine + Water <=> L-alanine + L-glutamine in the cytoplasm. Hydrolysis of L-alanyl-L-glutamine (EC 3.4.11.23), encoded by BN8034_RS03605.
- L-alanyl-L-glutamate + Water <=> L-alanine + L-glutamate in the cytoplasm. Hydrolysis of L-alanyl-L-glutamate (EC 3.4.11.23), encoded by BN8034_RS03605.
- L-alanylglycine + Water <=> L-alanine + Glycine in the cytoplasm. Hydrolysis of L-alanylglycine (EC 3.4.11.23), encoded by BN8034_RS03605.
- L-alanyl-L-histidine + Water <=> L-alanine + L-histidine in the cytoplasm. Hydrolysis of L-alanyl-L-histidine (EC 3.4.11.23), encoded by BN8034_RS03605.
- L-alanyl-L-leucine + Water <=> L-alanine + L-leucine in the cytoplasm. Hydrolysis of L-alanyl-L-leucine (EC 3.4.11.23), encoded by BN8034_RS03605.
- L-alanyl-L-threonine + Water <=> L-alanine + L-threonine in the cytoplasm. Hydrolysis of L-alanyl-L-threonine (EC 3.4.11.23), encoded by BN8034_RS03605.
- Water + L-methionyl-L-alanine <=> L-alanine + L-methionine in the cytoplasm. Hydrolysis of L-methionyl-L-alanine (EC 3.4.11.23), encoded by BN8034_RS03605.
- Glycyl-L-methionine + Water <=> Glycine + L-methionine in the cytoplasm. Hydrolysis of Glycyl-L-methionine (EC 3.4.11.23), encoded by BN8034_RS03605.
- Glycyl-L-asparagine + Water <=> L-asparagine + Glycine in the cytoplasm. Hydrolysis of Glycyl-L-asparagine (EC 3.4.11.23), encoded by BN8034_RS03605.
- Glycyl-L-aspartate + Water <=> L-aspartate + Glycine in the cytoplasm. Hydrolysis of Glycyl-L-aspartate (EC 3.4.11.23), encoded by BN8034_RS03605.
- Glycyl-L-glutamine + Water <=> L-glutamine + Glycine in the cytoplasm. Hydrolysis of Glycyl-L-glutamine (EC 3.4.11.23), encoded by BN8034_RS03605.
- Glycyl-L-glutamate + Water <=> L-glutamate + Glycine in the cytoplasm. Hydrolysis of Glycyl-L-glutamate (EC 3.4.11.23), encoded by BN8034_RS03605.
- Glycylleucine + Water <=> Glycine + L-leucine in the cytoplasm. Hydrolysis of Glycylleucine (EC 3.4.11.2), encoded by BN8034_RS03605.
- Glycylphenylalanine + Water <=> Glycine + L-phenylalanine in the cytoplasm. Hydrolysis of Glycylphenylalanine (EC 3.4.11.2), encoded by BN8034_RS03605.
- Glycylproline + Water <=> Glycine + L-proline in the cytoplasm. Hydrolysis of Prolylglycine (EC 3.4.13.18), encoded by BN8034_RS03605.
- Glycyl-L-tyrosine + Water <=> Glycine + L-tyrosine in the cytoplasm. Hydrolysis of Glycyl-L-tyrosine (EC 3.4.11.23), encoded by BN8034_RS03605.
- Gly-Cys + Water => L-cysteine + Glycine in the cytoplasm. Gly-Cys aminopeptidase, encoded by BN8034_RS03605.

Subsystem: Peptide metabolism